A KEGG organism pathway
Organism: Novosphingobium aromaticivorans (Prokaryotes > Bacteria > Alphaproteobacteria > Novosphingobium)
Genes are placed on KEGG's reference pathway by orthology. The organism may not use every step.

[Reactions]
  3,4-Dihydroxybenzoate => 4-Carboxy-2-hydroxymuconate semialdehyde. 3,4-Dihydroxybenzoate + Oxygen <=> 4-Carboxy-2-hydroxymuconate semialdehyde (R01632, EC 1.13.11.8). Catalysed by protocatechuate 4,5-dioxygenase, alpha chain: Saro_1233, Saro_2813; protocatechuate 4,5-dioxygenase, beta chain: Saro_1234, Saro_2812.
  Fluorene => Fluoren-9-ol. Fluorene + Oxygen + NADH + H+ <=> Fluoren-9-ol + NAD+ + H2O (R05422, EC 1.14.12.12). Catalysed by naphthalene 1,2-dioxygenase subunit alpha: Saro_3901.
  Fluorene => (+)-(3S,4R)-cis-3,4-Dihydroxy-3,4-dihydrofluorene. Fluorene + Oxygen + NADH + H+ <=> (+)-(3S,4R)-cis-3,4-Dihydroxy-3,4-dihydrofluorene + NAD+ (R05423, EC 1.14.12.12). Catalysed by naphthalene 1,2-dioxygenase subunit alpha: Saro_3901.
  Anthracene => Anthracene-cis-1,2-dihydrodiol. Anthracene + Oxygen + NADH + H+ <=> Anthracene-cis-1,2-dihydrodiol + NAD+ (R07704, EC 1.14.12.12). Catalysed by naphthalene 1,2-dioxygenase subunit alpha: Saro_3901.
  Benzo[a]pyrene => Benzo[a]pyrene-cis-9,10-dihydrodiol. Benzo[a]pyrene + Oxygen + NADH + H+ <=> Benzo[a]pyrene-cis-9,10-dihydrodiol + NAD+ (R09159, EC 1.14.12.12). Catalysed by naphthalene 1,2-dioxygenase subunit alpha: Saro_3901.

Name of this pathway: Polycyclic aromatic hydrocarbon degradation - Novosphingobium aromaticivorans
KEGG pathway nar00624
Class: Metabolism > Xenobiotics biodegradation and metabolism
